DLC1
Organism: Homo sapiens
Evidence: text mining, prediction, high-throughput screens or automatic expansion of pathway diagrams; not curated as such by hand
Identifier: Q96QB1
Protein name: Rho GTPase-activating protein 7

Text-mined or predicted regulation:
DNMT1 (DNA (cytosine-5)-methyltransferase 1) induces transcription of DLC1 [ExTRI; PMID 16862168]
DNMT3B (DNA (cytosine-5)-methyltransferase 3B) induces transcription of DLC1 [ExTRI; PMID 16862168]
ESR1 (Estrogen receptor) induces transcription of DLC1 [ExTRI, PAZAR, DoRothEA confidence D; PMID 15891768]
SP1 (Transcription factor Sp1) induces transcription of DLC1 [ExTRI, ReMap, DoRothEA confidence D; PMID 19116449]
Transcription factors without a cited paper, each regulates transcription of DLC1: ARID2, ARNT, CEBPD, CUX1, E2F7, EOMES, ETV4, FOSL2, FOXO1, GATA1, GATA4, HBP1, HHEX, HMGN3, HNF4G, IKZF1, MAFK, MBD1, MYBL2, MYCN, NR1H3, NR2F6, ONECUT1, OTX2, PAX6, PBX2, PBX3, PKNOX1, PPARG, REST, RUNX2, RXRA, SIX2, SMAD4, SOX10, SOX13, TAL1, TCF12, TEAD4, TFAP4, TGIF2, TP63, TP73, ZHX2, ZNF175, ZNF384, ZNF750 [ReMap, DoRothEA confidence D]; CEBPA [JASPAR, PAZAR, ReMap, DoRothEA confidence B]; CTCF, E2F1, EGR1, MITF, SOX2, SPI1, STAT1, TFAP2C [PAZAR, DoRothEA confidence D]; ETS1, GATA6 [ARACNe-GTEx, ReMap, DoRothEA confidence C]; FOS, FOXA1 [JASPAR, PAZAR, DoRothEA confidence C]; FOXA2, NR2F2 [JASPAR, ReMap, DoRothEA confidence C]; GATA2, GATA3, HNF4A, TP53 [PAZAR, ReMap, DoRothEA confidence B]; JUN, JUND, NFIC, SP4, TEAD1 [HOCOMOCO, ReMap, DoRothEA confidence C]; RUNX1 [HOCOMOCO, JASPAR, PAZAR, DoRothEA confidence C]; TWIST1 [ARACNe-GTEx, HOCOMOCO, JASPAR, ReMap, DoRothEA confidence B]